Clusters of the STRING functional association network
Organism: Drosophila melanogaster

Mixed, incl. Ataxin-2 C-terminal region, and Domain of unknown function DUF4770: CG4669, ssp5, CG10934, CG4983, CG18568, CG6304
Calponin homology (CH) domain, and Ariadne domain: CG12362, CG2955, CG2267, CG4712, CG15306
phenylalanyl-tRNA aminoacylation, and Valine-tRNA ligase: alpha-PheRS, beta-PheRS, PheRS-m, AspRS-m, Gcn2, ValRS-m
Mixed, incl. Testicular haploid expressed repeat, and Domain of unknown function DUF4788: ms(3)76Ca, CG17666, CG8476, CG3199, CG3581, CG31204
Mostly uncharacterized, incl. YebC-like, and MORN repeat-containing protein 5: CG13898, CG3222, CG4375, CG31802, CG10919, I-t, CG14861, CG31244, CG5024, CG15124, CG6380
Mixed, incl. YebC-like, and Protein KASH5, EF-hand-like domain: CG13898, CG4375, CG31802, CG31244, CG5024, CG15124
Mixed, incl. MORN repeat-containing protein 5, and EF-hand domain-containing protein D1/2: CG3222, CG10919, I-t, CG14861, CG6380
Mixed, incl. Protein of unknown function DUF4795, and Coiled-coil domain-containing protein 34: nis, CG18266, CG14355, eIF4H2, CG30350
Sperm DNA condensation, and DNA binding, bending: goddard, Mst77F, CG33284, ProtB, ProtA, tHMG1, Tpl94D, tHMG2, Prtl99C, CG43072, CG13541
Protamine-like, and DNA binding, bending: Mst77F, ProtA, tHMG1, Tpl94D, tHMG2
Uncharacterized: CG2871, CG6481, CG14113, CG8840, CG14488
Mixed, incl. Protein of unknown function DUF1487, and Sodium:sulfate symporter transmembrane region: CG11251, CG3942, CG5623, CG13978, CG2336, CG12983, CG17375, CG7309, wa-cup, CG13700, CG13539
Mixed, incl. CASC1, C-terminal, and Starch binding domain: CG3942, CG13978, CG12983, wa-cup, CG13700
Mostly uncharacterized, incl. Coiled-coil domain-containing protein 34, and Aldose 1-epimerase: CG9570, CG30412, CG15198, CG5906, CG12679, CG17237, CG7202, CG32445, CG11373, CG14658, CG13989, CG14739, CG13186, CG11635, CG30376, CG12126, CG2291, CG7251, CG12617
Mostly uncharacterized, incl. Coiled-coil domain-containing protein 34, and Aldose 1-epimerase: CG9570, CG30412, CG15198, CG17237, CG32445, CG14658, CG14739, CG11635, CG30376, CG2291, CG7251, CG12617
Mixed, incl. Protein insertion into membrane from inner side, and Protein of unknown function DUF4818: CG9570, CG30412, CG14739, CG2291, CG12617
Mixed, incl. Ferritin, and Protein phosphatase PTC7 homolog: CG17450, CG12470, CG15035, CG15200, Fer3HCH
Mostly uncharacterized, incl. Hedgehog signaling pathway - fly, and D-xylulose kinase: CG4286, CG13544, SkpF, CG17746, CG15742, CG7707, CG13733, CG7366, CG15425, CG4270, Tengl3, CG5139, CG10510, CG7634, CG31546, CG12147, CG14668, Ucp4C, CG12307, ACXA, CG17944, CG4073, CG14689, CG14297, CG13843, CG15530, CG8746, CG8584, CG11145, CG15260, CG15172, CG3544, CG8197, CG5539, CG7164, CG6527, CG12831, CG30278
Mostly uncharacterized, incl. D-xylulose kinase, and FFAT motif binding: CG4286, CG13544, SkpF, CG15742, CG7707, CG13733, CG7366, CG15425, CG4270, Tengl3, CG5139, CG7634, CG31546, CG14668, CG12307, ACXA, CG17944, CG4073, CG14689, CG14297, CG13843, CG15530, CG8746, CG11145, CG15260, CG15172, CG3544, CG5539, CG7164, CG6527, CG12831, CG30278
Mostly uncharacterized, incl. FFAT motif binding, and Venom allergen 5-like: CG4286, CG13544, SkpF, CG15742, CG7707, CG13733, CG7366, CG15425, CG4270, Tengl3, CG5139, CG7634, CG31546, CG12307, ACXA, CG17944, CG14689, CG14297, CG13843, CG8746, CG11145, CG15260, CG15172, CG5539, CG7164, CG6527
Mostly uncharacterized, incl. FFAT motif binding, and Venom allergen 5-like: CG4286, CG13544, CG15742, CG15425, CG4270, CG5139, CG31546, CG12307, CG17944, CG14297, CG8746, CG11145, CG15260, CG5539, CG7164, CG6527
Mixed, incl. Testosterone 17-beta-dehydrogenase (NADP+) activity, and TB2/DP1, HVA22 family: CG4286, CG31546, CG12307, CG8746, CG11145, CG5539, CG7164
Mixed, incl. Venom allergen 5-like, and Phosphotyrosine protein phosphatase I: CG15425, CG4270, CG5139, CG17944, CG14297, CG15260
Mixed, incl. Protein phosphatase 1 inhibitor, and Extracellular Endonuclease, subunit A: CG7707, Tengl3, CG7634, ACXA, CG14689
Mixed, incl. Sperm tail, and Dullard phosphatase domain, eukaryotic: CG17746, CG10510, CG12147, Ucp4C, CG8584, CG8197
Mixed, incl. Domain of unknown function (DUF4729), and PARP16 N-terminal domain: CG3492, CG3494, CG15873, CG11227, CG1314, CG15452, hydra, Parp16, CG15710, CG15711, CG1324
Mixed, incl. Domain of unknown function (DUF4729), and Cyclosporin A binding: CG3492, CG11227, CG1314, CG15452, hydra, CG1324
Mostly uncharacterized, incl. Receptor-type tyrosine-protein phosphatase, carbonic anhydrase domain, and RNA strand-exchange activity: CAH15, CG13725, CG11726, CG8006, CG33322, CG8138, CG31099, CG10950, CG12376, CG12516, CG11588
Mixed, incl. RNA strand-exchange activity, and Protein of unknown function DUF4464: CG11726, CG8138, CG10950, CG12516, CG11588
Mixed, incl. Oligopeptidase activity, and Alpha-ketoglutarate transport: CG4701, CG7094, CG10839, CG9582, CG2528
Mixed, incl. MORN repeat, and Domain of unknown function DUF4770: CG9861, CG3565, CG30429, CG4955, CG3306, CG3557
Mixed, incl. Trichohyalin-plectin-homology domain, and SCF-dependent proteasomal ubiquitin-dependent protein catabolic process: CG3610, Mst89B, CG14891, CG6040, CG10317
Mixed, incl. GPI ethanolamine phosphate transferase 1, and Malate transport: CG16736, CG4907, CG14546, CG17380, CG33125
Mostly uncharacterized, incl. Sperm-tail PG-rich repeat, and CHCH: Cht12, CG30192, CG30430, CG32240, CG32192, CG32161, CG32148, CG32061, CG4477, CG32388, CG31949, Tengl1, CG32437, CG31538, CG33293, CG9016, CG31639, CG31910, CG33308, CG31735, CG31820, CG31816, CG31787, CG31697, CG18810, CG31294, CG31226, CG31459, CG31128, CG31007, CG31008, CG16739, CG30065, CG30056, CG30039, CG30355, boly, CG30369, CG32299, CG31206, CG31468, CG31050, CG32832, CG31806, CG31870, CG31644, CG30416, CG31788, CG31407, Mst27D, CG31709, CG30270
Mostly uncharacterized, incl. Sperm-tail PG-rich repeat, and Cytochrome c oxidase subunit VIc: Cht12, CG30192, CG30430, CG32240, CG32192, CG32161, CG32148, CG32061, CG4477, CG32388, CG31949, Tengl1, CG31538, CG33293, CG9016, CG31639, CG31910, CG33308, CG31735, CG31820, CG31816, CG31787, CG31697, CG18810, CG31294, CG31226, CG31459, CG31007, CG30065, CG30056, CG30039, CG30355, boly, CG30369, CG32299, CG31206, CG31468, CG31050, CG32832, CG31806, CG31870, CG31644, CG31788, CG31407, Mst27D, CG31709, CG30270
Mostly uncharacterized, incl. Sperm-tail PG-rich repeat, and Cytochrome c oxidase subunit VIc: Cht12, CG30192, CG30430, CG32240, CG32192, CG32161, CG32148, CG32061, CG4477, CG32388, CG31949, Tengl1, CG9016, CG31639, CG33308, CG31735, CG31820, CG31816, CG31787, CG31697, CG18810, CG31294, CG31226, CG31459, CG31007, CG30056, CG30039, CG30369, CG32299, CG31206, CG31468, CG31050, CG32832, CG31806, CG31870, CG31644, CG31788, CG31407, Mst27D, CG31709
Mostly uncharacterized, incl. Sperm-tail PG-rich repeat, and Cytochrome c oxidase subunit VIc: Cht12, CG30430, CG32240, CG32192, CG32148, CG32061, CG32388, CG31949, Tengl1, CG9016, CG31639, CG33308, CG31735, CG31820, CG31787, CG18810, CG31294, CG31226, CG30039, CG32299, CG31206, CG31468, CG31050, CG32832, CG31870, CG31644, CG31788, Mst27D, CG31709
Mostly uncharacterized, incl. Sperm-tail PG-rich repeat, and Cytochrome c oxidase subunit VIc: CG30430, CG32192, CG32148, CG32388, CG9016, CG31639, CG31735, CG31820, CG31226, CG30039, CG32299, CG31468, CG32832, CG31870, CG31644, CG31788, Mst27D, CG31709
Mixed, incl. Cytochrome c oxidase subunit VIc, and CAMSAP CH domain: CG32192, CG32148, CG32388, CG31735, CG30039, CG32299, CG32832, CG31644, Mst27D, CG31709
Mixed, incl. Cytochrome c oxidase subunit VIc, and Short calmodulin-binding motif containing conserved Ile and Gln residues.: CG32388, CG31735, CG30039, CG31644, CG31709
